Organism: Quercus lobata
Source: MapMan bin assignment (PLAZA 5.0)

Genes assigned to this bin (4):
LOC115953040, LOC115989738, QL03p017837, QL93p2009_0049

MapMan bin: Protein biosynthesis > translation initiation > Pre-Initiation Complex (PIC) module > eIF3 mRNA-to-PIC binding complex > component eIF3a
Identifier: 17.4.1.3.1
Parent bin: Protein biosynthesis > translation initiation > Pre-Initiation Complex (PIC) module > eIF3 mRNA-to-PIC binding complex
